Pathway: Vitamin B6 metabolism - Methanothermobacter wolfeii
KEGG pathway mwo00750
Organism: Methanothermobacter wolfeii (Prokaryotes > Archaea > Methanobacteriota > Methanothermobacter)
Derived from the reference map by orthology, which does not show that the pathway is active here.
Class: Metabolism > Metabolism of cofactors and vitamins

Reactions:
- D-Ribose 5-phosphate + D-Glyceraldehyde 3-phosphate + L-Glutamine => Pyridoxal phosphate. D-Ribose 5-phosphate + D-Glyceraldehyde 3-phosphate + L-Glutamine <=> Pyridoxal phosphate + L-Glutamate + 3 H2O + Orthophosphate (R10089, EC 4.3.3.6). Catalysed by pyridoxal 5'-phosphate synthase pdxS subunit: pdxS (MWSIV6_1036); pyridoxal 5'-phosphate synthase pdxT subunit: pdxT (MWSIV6_0604).
- O-Phospho-4-hydroxy-L-threonine => 4-Hydroxy-L-threonine. O-Phospho-4-hydroxy-L-threonine + H2O <=> 4-Hydroxy-L-threonine + Orthophosphate (R05086, EC 4.2.3.1). Catalysed by threonine synthase: thrC (MWSIV6_0669).

Modules complete in this genome:
- Pyridoxal phosphate biosynthesis, R5P + glyceraldehyde-3P + glutamine => pyridoxal-P (M00916)
